A KEGG organism pathway
Organism: Macrobrachium rosenbergii (giant freshwater prawn) (Eukaryotes > Animals > other Arthropods > Crustaceans)
Genes are placed on KEGG's reference pathway by orthology. The organism may not use every step.
Only part of this genome's gene assignments is listed here.

[Reactions]
Delta7-Avenasterol => 5-Dehydroavenasterol. Delta7-Avenasterol + 2 Ferrocytochrome b5 + Oxygen + 2 H+ <=> 5-Dehydroavenasterol + 2 Ferricytochrome b5 + 2 H2O (R07486, EC 1.14.19.20). Catalysed by Delta7-sterol 5-desaturase: 136842580, 136842582.
5-Dehydroavenasterol <=> Isofucosterol (R07487, EC 1.3.1.21). Catalysed by 7-dehydrocholesterol reductase: 136833305.
Isofucosterol => beta-Sitosterol. Isofucosterol + NADPH + H+ <=> beta-Sitosterol + NADP+ (R07488, EC 1.3.1.-). Catalysed by Delta24-sterol reductase: 136828884, 136833650.
Episterol => 5-Dehydroepisterol. Episterol + 2 Ferrocytochrome b5 + Oxygen + 2 H+ <=> 5-Dehydroepisterol + 2 Ferricytochrome b5 + 2 H2O (R07491, EC 1.14.19.20). Catalysed by Delta7-sterol 5-desaturase: 136842580, 136842582.
5-Dehydroepisterol <=> 24-Methylenecholesterol (R07492, EC 1.3.1.21). Catalysed by 7-dehydrocholesterol reductase: 136833305.
24-Methylenecholesterol => Campesterol. 24-Methylenecholesterol + NADPH + H+ <=> Campesterol + NADP+ (R07493, EC 1.3.1.-). Catalysed by Delta24-sterol reductase: 136828884, 136833650.
4,4-Dimethyl-5alpha-cholesta-8,14,24-trien-3beta-ol => 14-Demethyllanosterol. 14-Demethyllanosterol + NADP+ <=> 4,4-Dimethyl-5alpha-cholesta-8,14,24-trien-3beta-ol + NADPH + H+ (R05639, EC 1.3.1.70). Catalysed by Delta14-sterol reductase (lamin-B receptor): 136831330.
Zymosterol <=> 5alpha-Cholest-8-en-3beta-ol. Zymosterol + NADPH + H+ <=> 5alpha-Cholest-8-en-3beta-ol + NADP+ (R07498, EC 1.3.1.72). Catalysed by Delta24-sterol reductase: 136828884, 136833650.
Lathosterol => 7-Dehydrocholesterol. Lathosterol + 2 Ferrocytochrome b5 + Oxygen + 2 H+ <=> 7-Dehydrocholesterol + 2 Ferricytochrome b5 + 2 H2O (R07215, EC 1.14.19.20). Catalysed by Delta7-sterol 5-desaturase: 136842580, 136842582.
7-Dehydrocholesterol => Cholesterol. Cholesterol + NAD+ <=> 7-Dehydrocholesterol + NADH + H+ (R01451, EC 1.3.1.21). Catalysed by 7-dehydrocholesterol reductase: 136833305.
7-Dehydrocholesterol => Cholesterol. Cholesterol + NADP+ <=> 7-Dehydrocholesterol + NADPH + H+ (R01456, EC 1.3.1.21). Catalysed by 7-dehydrocholesterol reductase: 136833305.
Episterol => 5,7,24(28)-Ergostatrienol. Episterol + 2 Ferrocytochrome b5 + Oxygen + 2 H+ <=> 5,7,24(28)-Ergostatrienol + 2 Ferricytochrome b5 + 2 H2O (R07505). Catalysed by Delta7-sterol 5-desaturase: 136842580, 136842582.
24-Methylenecholesterol => 24-epi-Campesterol. 24-Methylenecholesterol + NADPH + H+ <=> 24-epi-Campesterol + NADP+ (R11096, EC 1.3.1.-). Catalysed by Delta24-sterol reductase: 136828884, 136833650.
Lanosterol <=> 24,25-Dihydrolanosterol. Lanosterol + NADPH + H+ <=> 24,25-Dihydrolanosterol + NADP+ (R03689, EC 1.3.1.72). Catalysed by Delta24-sterol reductase: 136828884, 136833650.
14-Demethyllanosterol <=> 4,4-Dimethyl-5alpha-cholesta-8-en-3beta-ol. 14-Demethyllanosterol + NADPH + H+ <=> 4,4-Dimethyl-5alpha-cholesta-8-en-3beta-ol + NADP+ (R07499, EC 1.3.1.72). Catalysed by Delta24-sterol reductase: 136828884, 136833650.
7-Dehydrodesmosterol <=> 7-Dehydrocholesterol. 7-Dehydrodesmosterol + NADPH + H+ <=> 7-Dehydrocholesterol + NADP+ (R07507, EC 1.3.1.72). Catalysed by Delta24-sterol reductase: 136828884, 136833650.
Lathosterol <=> 5alpha-Cholesta-7,24-dien-3beta-ol. Lathosterol + NADP+ <=> 5alpha-Cholesta-7,24-dien-3beta-ol + NADPH + H+ (R05703, EC 1.3.1.72). Catalysed by Delta24-sterol reductase: 136828884, 136833650.
Cholesterol <=> Desmosterol. Cholesterol + NADP+ <=> Desmosterol + H+ + NADPH (R01457, EC 1.3.1.72). Catalysed by Delta24-sterol reductase: 136828884, 136833650.
Cholesterol <=> Cholesterol ester. Acyl-CoA + Cholesterol <=> CoA + Cholesterol ester (R01461, EC 2.3.1.26). Catalysed by sterol O-acyltransferase: 136834243.
Cholesterol ester => Cholesterol. Cholesterol ester + H2O <=> Cholesterol + Fatty acid (R01462, EC 3.1.1.13). Catalysed by lysosomal acid lipase/cholesteryl ester hydrolase: 136829478, 136842568; bile salt-stimulated lipase: 136841706.

Name of this pathway: Steroid biosynthesis - Macrobrachium rosenbergii (giant freshwater prawn)
KEGG pathway mrj00100
Class: Metabolism > Lipid metabolism
